DUMP biosynthesis in Faucicola osloensis

Class: Pyrimidine metabolism. Proteins placed by automatic annotation (unreviewed entries).

Sub-pathway: dUMP from dCTP (dUTP route)
Step 1 of 2: dCTP deaminase (EC 3.5.4.13). Genes: dcd (NCTC10465_01473, A0A378QBW4)
  dCTP + H2O + H(+) = dUTP + NH4(+) [RHEA:22680]
Step 2 of 2: dUTP diphosphatase (EC 3.6.1.23). Genes: dut (NCTC10465_01659, A0A378QCF2)
  dUTP + H2O = dUMP + diphosphate + H(+) [RHEA:10248]
